L-homocysteine biosynthesis in Chryseobacterium ureilyticum

Class: Amino-acid biosynthesis. Proteins placed by automatic annotation (unreviewed entries).

Sub-pathway: L-homocysteine from S-adenosyl-L-homocysteine
Step 1 of 1: adenosylhomocysteinase (EC 3.13.2.1). Genes: ahcY (SAMN05421786_101165, A0A1N7K0E9)
  S-adenosyl-L-homocysteine + H2O = L-homocysteine + adenosine [RHEA:21708]
